MapMan bin: Redox homeostasis > glutathione-based redox regulation > glutathione degradation > oxoprolinase
Species: Gossypium hirsutum
Database: MapMan bin assignment (PLAZA 5.0)
Identifier: 10.3.2.2
Parent bin: Redox homeostasis > glutathione-based redox regulation > glutathione degradation

Genes assigned to this bin (2):
- Gohir.A03G167300
- Gohir.D02G190400
